Regulon: Cagra.2519s0056 targets
Species: Capsella grandiflora
Database: PlantRegMap
Method: promoter motif matches that lie in conserved elements or pass the FunTFBS conservation filter

Targets with a functional binding site (FunTFBS) (30):
Cagra.0612s0049 Cagra.0050s0111 Cagra.1952s0019 Cagra.0114s0011 Cagra.4095s0002 Cagra.0338s0024 Cagra.4006s0039 Cagra.0629s0005 Cagra.0104s0016 Cagra.6777s0011 Cagra.6133s0017 Cagra.0605s0077 Cagra.1725s0087 Cagra.0239s0076 Cagra.0179s0024 Cagra.0077s0007 Cagra.2460s0038 Cagra.4396s0062 Cagra.0096s0027 Cagra.17944s0002 Cagra.1390s0015 Cagra.7623s0003 Cagra.0167s0006 Cagra.2625s0028 Cagra.2468s0009
Cagra.8005s0004 Cagra.0096s0067 Cagra.0542s0004 Cagra.1226s0108 Cagra.1850s0035

Targets with a motif in a conserved element (75):
Cagra.0050s0023, Cagra.0050s0096, Cagra.0084s0049, Cagra.0094s0026, Cagra.0096s0028, Cagra.0239s0041, Cagra.0316s0042, Cagra.0316s0078, Cagra.0342s0024, Cagra.0342s0035, Cagra.0551s0056, Cagra.0568s0156, Cagra.0690s0004, Cagra.0706s0003, Cagra.0779s0012, Cagra.0844s0037, Cagra.0887s0011, Cagra.0887s0012, Cagra.0891s0033, Cagra.0894s0006, Cagra.0914s0021, Cagra.0917s0039, Cagra.10399s0003, Cagra.1062s0048, Cagra.10840s0025,
Cagra.1085s0035, Cagra.1157s0023, Cagra.1225s0116, Cagra.1226s0033, Cagra.1372s0034, Cagra.1632s0012, Cagra.1632s0013, Cagra.1642s0026, Cagra.1642s0053, Cagra.1642s0054, Cagra.1642s0063, Cagra.1658s0002, Cagra.1659s0009, Cagra.1671s0026, Cagra.1671s0266, Cagra.1725s0127, Cagra.1772s0024, Cagra.1822s0015, Cagra.1822s0016, Cagra.1822s0051, Cagra.1838s0006, Cagra.1960s0007, Cagra.1961s0002, Cagra.1961s0060, Cagra.1981s0033,
Cagra.2104s0022, Cagra.2175s0039, Cagra.2179s0019, Cagra.2197s0037, Cagra.2243s0003, Cagra.2350s0101, Cagra.2381s0012, Cagra.2991s0032, Cagra.3353s0002, Cagra.3519s0018, Cagra.3527s0021, Cagra.3756s0007, Cagra.4082s0024, Cagra.4082s0025, Cagra.4091s0012, Cagra.4093s0026, Cagra.4395s0114, Cagra.4395s0132, Cagra.4497s0010, Cagra.4694s0009, Cagra.5146s0005, Cagra.6321s0005, Cagra.6594s0002, Cagra.6891s0004, Cagra.8641s0006
